EMBL GEMs Desulfopila aestuarii DSM 18488: Valine, leucine, and isoleucine metabolism
Organism: Desulfopila aestuarii DSM 18488
21 reactions and 20 genes.
The model file names no subsystems; reactions are grouped by the subsystem or pathway that their identifiers have in BiGG, VMH, KEGG or MetaCyc, so a group may be only a fragment of its pathway.

- H2O + (S)-3-Hydroxyisobutyryl-CoA => CoA + H+ + 3-Hydroxy-2-methylpropanoate in the cytosol. 3-hydroxyisobutyryl-CoA hydrolase (EC 3.1.2.4), no gene assigned.
- NAD+ + 3-Hydroxy-2-methylpropanoate => H+ + NADH + (S)-Methylmalonate semialdehyde in the cytosol. 3-hydroxyisobutyrate dehydrogenase (EC 1.1.1.35), no gene assigned.
- O2 + 2 Isobutyryl-CoA => 2 H2O + 2 2-Methylprop-2-enoyl-CoA in the cytosol. Acyl CoA dehydrogenase  isobutyryl CoA (EC 1.3.99.2), encoded by WP_073612007.1.
- (R)-2,3-Dihydroxy-3-methylbutanoate => 3-Methyl-2-oxobutanoate + H2O in the cytosol. Dihydroxy-acid dehydratase (2,3-dihydroxy-3-methylbutanoate) (EC 4.2.1.9), encoded by WP_073613628.1.
- 3-Methyl-2-oxobutanoate + Acetyl-CoA + H2O => 3-Carboxy-3-hydroxy-4-methylpentanoate + CoA + H+ in the cytosol. 2-isopropylmalate synthase (EC 2.3.3.13), encoded by WP_073614039.1 or WP_073615194.1.
- 2-Isopropylmaleate + H2O <=> 3-Carboxy-3-hydroxy-4-methylpentanoate in the cytosol. 2-isopropylmalate hydratase (EC 4.2.1.33), encoded by WP_073614605.1 or (WP_073614605.1 and WP_073614607.1) or (WP_073614747.1 and WP_073614748.1).
- H2O + NAD+ + L-Valine <=> 3-Methyl-2-oxobutanoate + H+ + NADH + Ammonium in the cytosol. Valine dehydrogenase (EC 1.4.1.23, 1.4.1.9), encoded by WP_084553804.1.
- 2-Oxoglutarate + L-Valine <=> 3-Methyl-2-oxobutanoate + L-Glutamate in the cytosol. Valine transaminase (EC 2.6.1.6), encoded by WP_073614666.1.
- 3-Methyl-2-oxobutanoate + L-Alanine => Pyruvate + L-Valine in the cytosol. Valine-pyruvate aminotransferase (EC 2.6.1.66), encoded by WP_073615004.1.
- 2-Oxobutanoate + H+ + Pyruvate => (S)-2-Aceto-2-hydroxybutanoate + CO2 in the cytosol. 2-aceto-2-hydroxybutanoate synthase (EC 2.2.1.6), encoded by (WP_073611442.1 and WP_073611443.1) or (WP_073615195.1 and WP_073615196.1) or (WP_073615195.1 and WP_073615686.1).
- (S)-2-Aceto-2-hydroxybutanoate + H+ + NADPH <=> (R)-2,3-Dihydroxy-3-methylpentanoate + NADP+ in the cytosol. Ketol-acid reductoisomerase (2-Acetolactate) (EC 1.1.1.86), encoded by WP_073611524.1 or WP_073614381.1.
- (R)-2,3-Dihydroxy-3-methylpentanoate => (S)-3-Methyl-2-oxopentanoate + H2O in the cytosol. Dihydroxy-acid dehydratase (2,3-dihydroxy-3-methylpentanoate) (EC 4.2.1.9), encoded by WP_073613628.1.
- 2-Oxoglutarate + L-Isoleucine <=> (S)-3-Methyl-2-oxopentanoate + L-Glutamate in the cytosol. Isoleucine transaminase (EC 2.6.1.42), encoded by WP_073614666.1.
- 2-Oxoglutarate + L-Leucine <=> 4-Methyl-2-oxopentanoate + L-Glutamate in the cytosol. Leucine transaminase (EC 2.6.1.67), encoded by WP_073614666.1.
- H2O + L-Leucine + NAD+ <=> 4-Methyl-2-oxopentanoate + H+ + NADH + Ammonium in the cytosol. L leucine dehydrogenase (EC 1.4.1.9), encoded by WP_084553804.1.
- H+ + 2 Pyruvate => (S)-2-Acetolactate + CO2 in the cytosol. Acetolactate synthase (EC 2.2.1.6), encoded by (WP_073611442.1 and WP_073611443.1) or (WP_073615195.1 and WP_073615196.1) or (WP_073615195.1 and WP_073615686.1).
- (R)-2,3-Dihydroxy-3-methylbutanoate + NADP+ <=> (S)-2-Acetolactate + H+ + NADPH in the cytosol. Ketol-acid reductoisomerase (2,3-dihydroxy-3-methylbutanoate) (EC 1.1.1.86), encoded by WP_073611524.1 or WP_073614381.1.
- 3-Carboxy-2-hydroxy-4-methylpentanoate + NAD+ => 3-Carboxy-4-methyl-2-oxopentanoate + H+ + NADH in the cytosol. 3-isopropylmalate dehydrogenase (EC 1.1.1.85), encoded by WP_073613760.1.
- 3-Carboxy-4-methyl-2-oxopentanoate + H+ => 4-Methyl-2-oxopentanoate + CO2 in the cytosol. 2-Oxo-4-methyl-3-carboxypentanoate decarboxylation (EC 1.1.1.85), encoded by WP_073613760.1 (can also be spontaneous).
- 3-Carboxy-2-hydroxy-4-methylpentanoate <=> 2-Isopropylmaleate + H2O in the cytosol. 3-isopropylmalate dehydratase (EC 4.2.1.33), encoded by WP_073614605.1 or (WP_073614605.1 and WP_073614607.1) or (WP_073614747.1 and WP_073614748.1).
- L-Threonine => 2-Oxobutanoate + Ammonium in the cytosol. L-threonine deaminase (EC 4.3.1.19), encoded by WP_073612734.1.